Archaeosine-tRNA biosynthesis in Natronococcus occultus SP4

Class: tRNA modification. Proteins placed by automatic annotation (unreviewed entries).

Member: tRNA-guanine(15) transglycosylase (EC 2.4.2.48). Genes: tgtA (Natoc_0816, L0JV70)
  guanosine(15) in tRNA + 7-cyano-7-carbaguanine = 7-cyano-7-carbaguanosine(15) in tRNA + guanine [RHEA:43164]
Other members. Genes: Natoc_0819 (L0JX27)
